NAD(+) biosynthesis in Moorena producens 3L

Class: Cofactor biosynthesis. Proteins placed by automatic annotation (unreviewed entries).

Sub-pathway: iminoaspartate from L-aspartate (oxidase route)
Step 1 of 1: L-aspartate oxidase (EC 1.4.3.16). Genes: LYNGBM3L_46300 (F4XWY7), LYNGBM3L_69560 (F4Y2P7)
  L-aspartate + O2 = iminosuccinate + H2O2 [RHEA:25876]

Sub-pathway: nicotinate D-ribonucleotide from nicotinate
Step 1 of 1: nicotinate phosphoribosyltransferase (EC 6.3.4.21). Genes: LYNGBM3L_11060 (F4XK91)
  5-phospho-alpha-D-ribose 1-diphosphate + nicotinate + ATP + H2O = nicotinate beta-D-ribonucleotide + ADP + phosphate + diphosphate [RHEA:36163]

Sub-pathway: quinolinate from iminoaspartate
Step 1 of 1: quinolinate synthase (EC 2.5.1.72). Genes: nadA (LYNGBM3L_46280, F4XWY5), nadA (LYNGBM3L_69550, F4Y2P6)
  iminosuccinate + dihydroxyacetone phosphate = quinolinate + phosphate + 2 H2O + H(+) [RHEA:25888]

Sub-pathway: nicotinate D-ribonucleotide from quinolinate
Step 1 of 1: nicotinate-nucleotide diphosphorylase (carboxylating) (EC 2.4.2.19). Genes: LYNGBM3L_69710 (F4Y2R4)
  nicotinate beta-D-ribonucleotide + CO2 + diphosphate = quinolinate + 5-phospho-alpha-D-ribose 1-diphosphate + 2 H(+) [RHEA:12733]

Sub-pathway: deamido-NAD(+) from nicotinate D-ribonucleotide
Step 1 of 1: nicotinate-nucleotide adenylyltransferase (EC 2.7.7.18). Genes: LYNGBM3L_11100 (F4XK96)
  nicotinate beta-D-ribonucleotide + ATP + H(+) = deamido-NAD(+) + diphosphate [RHEA:22860]

Sub-pathway: NAD(+) from deamido-NAD(+) (L-Gln route)
Step 1 of 1: NAD(+) synthase (glutamine-hydrolyzing) (EC 6.3.5.1). Genes: nadE (LYNGBM3L_11140, F4XKA0)
  deamido-NAD(+) + L-glutamine + ATP + H2O = L-glutamate + AMP + diphosphate + NAD(+) + H(+) [RHEA:24384]
